Pathway: One carbon pool by folate - Deinococcus sp. AJ005
KEGG pathway dein00670
Organism: Deinococcus sp. AJ005 (Prokaryotes > Bacteria > Deinococcota > Deinococcus)
Projected from a reference pathway through KEGG orthologs, so not all of it need apply to this organism.
Class: Metabolism > Metabolism of cofactors and vitamins

C1-unit interconversion, prokaryotes (module M00140, partly present):
(1) Tetrahydrofolate <=> 5,10-Methylenetetrahydrofolate. 5,10-Methylenetetrahydrofolate + Glycine + H2O <=> Tetrahydrofolate + L-Serine (R00945, EC 2.1.2.1). Catalysed by glycine hydroxymethyltransferase: DAAJ005_07625.
(2) 5,10-Methylenetetrahydrofolate <=> 5,10-Methenyltetrahydrofolate. 5,10-Methylenetetrahydrofolate + NADP+ <=> 5,10-Methenyltetrahydrofolate + NADPH (R01220, EC 1.5.1.5). Catalysed by methylenetetrahydrofolate dehydrogenase (NADP+) / methenyltetrahydrofolate cyclohydrolase: DAAJ005_06745, folD (DAAJ005_12595).
(3) 5,10-Methenyltetrahydrofolate <=> 10-Formyltetrahydrofolate. 5,10-Methenyltetrahydrofolate + H2O <=> 10-Formyltetrahydrofolate + H+ (R01655, EC 3.5.4.9). Catalysed by methylenetetrahydrofolate dehydrogenase (NADP+) / methenyltetrahydrofolate cyclohydrolase: DAAJ005_06745, folD.
(4) 10-Formyltetrahydrofolate <=> Tetrahydrofolate. Reaction R00943. No gene is listed for this step.

Further reactions:
* 5-Methyltetrahydrofolate <=> Tetrahydrofolate. 5-Methyltetrahydrofolate + L-Homocysteine <=> Tetrahydrofolate + L-Methionine (R00946, EC 2.1.1.13). Catalysed by 5-methyltetrahydrofolate--homocysteine methyltransferase: metH (DAAJ005_09375).
* Tetrahydrofolate <=> 5,10-Methylenetetrahydrofolate. [Protein]-S8-aminomethyldihydrolipoyllysine + Tetrahydrofolate <=> Dihydrolipoylprotein + 5,10-Methylenetetrahydrofolate + Ammonia (R04125, EC 2.1.2.10). Catalysed by glycine cleavage system T protein (aminomethyltransferase): gcvT (DAAJ005_15795).
* 5,10-Methylenetetrahydrofolate <=> Dihydrofolate. dUMP + 5,10-Methylenetetrahydrofolate <=> Dihydrofolate + dTMP (R02101, EC 2.1.1.45). Catalysed by thymidylate synthase: DAAJ005_17620.
* Dihydrofolate <=> Tetrahydrofolate. Tetrahydrofolate + NAD+ <=> Dihydrofolate + NADH + H+ (R00936, EC 1.5.1.3). Catalysed by dihydrofolate reductase: DAAJ005_17625.
* Dihydrofolate <=> Tetrahydrofolate. Tetrahydrofolate + NADP+ <=> Dihydrofolate + NADPH + H+ (R00939, EC 1.5.1.3). Catalysed by dihydrofolate reductase: DAAJ005_17625.
* 5,10-Methenyltetrahydrofolate => Folinic acid. Folinic acid <=> 5,10-Methenyltetrahydrofolate + H2O (R02300, EC 2.1.2.10). Catalysed by glycine cleavage system T protein (aminomethyltransferase): gcvT.
* Folinic acid => 5,10-Methenyltetrahydrofolate. ATP + Folinic acid + H+ <=> ADP + Orthophosphate + 5,10-Methenyltetrahydrofolate (R02301, EC 6.3.3.2). Catalysed by 5-formyltetrahydrofolate cyclo-ligase: DAAJ005_05180, DAAJ005_16540.
* 5,10-Methenyltetrahydrofolate => Tetrahydrofolate. 5'-Phosphoribosylglycinamide + 5,10-Methenyltetrahydrofolate + H2O <=> 5'-Phosphoribosyl-N-formylglycinamide + Tetrahydrofolate (R04326, EC 2.1.2.2). Catalysed by phosphoribosylglycinamide formyltransferase 1: purN (DAAJ005_15525).
* 10-Formyltetrahydrofolate => Tetrahydrofolate. 10-Formyltetrahydrofolate + H2O <=> Formate + Tetrahydrofolate (R00944, EC 3.5.1.10). Catalysed by formyltetrahydrofolate deformylase: purU (DAAJ005_10620).
* 10-Formyltetrahydrofolate => Tetrahydrofolate. L-Methionyl-tRNA + 10-Formyltetrahydrofolate <=> Tetrahydrofolate + N-Formylmethionyl-tRNA (R03940, EC 2.1.2.9). Catalysed by methionyl-tRNA formyltransferase: DAAJ005_07695.
* 10-Formyltetrahydrofolate <=> Tetrahydrofolate. 10-Formyltetrahydrofolate + 5'-Phosphoribosylglycinamide <=> Tetrahydrofolate + 5'-Phosphoribosyl-N-formylglycinamide (R04325, EC 2.1.2.2). Catalysed by phosphoribosylglycinamide formyltransferase 1: purN.
* 10-Formyltetrahydrofolate <=> Tetrahydrofolate. 10-Formyltetrahydrofolate + 1-(5'-Phosphoribosyl)-5-amino-4-imidazolecarboxamide <=> Tetrahydrofolate + 1-(5'-Phosphoribosyl)-5-formamido-4-imidazolecarboxamide (R04560, EC 2.1.2.3). Catalysed by phosphoribosylaminoimidazolecarboxamide formyltransferase / IMP cyclohydrolase: purH (DAAJ005_06750).
* Folate => Tetrahydrofolate. Tetrahydrofolate + 2 NAD+ <=> Folate + 2 NADH + 2 H+ (R00937, EC 1.5.1.3). Catalysed by dihydrofolate reductase: DAAJ005_17625.
* Folate => Tetrahydrofolate. Tetrahydrofolate + 2 NADP+ <=> Folate + 2 NADPH + 2 H+ (R00940, EC 1.5.1.3). Catalysed by dihydrofolate reductase: DAAJ005_17625.
* Folate <=> Dihydrofolate. Dihydrofolate + NAD+ <=> Folate + NADH + H+ (R02235, EC 1.5.1.3). Catalysed by dihydrofolate reductase: DAAJ005_17625.
* Folate <=> Dihydrofolate. Dihydrofolate + NADP+ <=> Folate + NADPH + H+ (R02236, EC 1.5.1.3). Catalysed by dihydrofolate reductase: DAAJ005_17625.

Modules complete in this genome:
* Glycine cleavage system (M00621)
